One subsystem of EMBL GEMs Commensalibacter intestini A911, a genome-scale metabolic model of Commensalibacter intestini A911: 54 reactions and 35 genes.
The model file names no subsystems; reactions are grouped by the subsystem or pathway that their identifiers have in BiGG, VMH, KEGG or MetaCyc, so a group may be only a fragment of its pathway.

1. 2 Phosphoglycolate transport inout via proton symport
   H+ [extracellular space] + 2-Phosphoglycolate [extracellular space] <=> 2-Phosphoglycolate [cytosol] + H+ [cytosol]

2. 5 Methylthio D ribose transport inout via proton symport
   5-Methylthio-D-ribose [extracellular space] + H+ [extracellular space] <=> 5-Methylthio-D-ribose [cytosol] + H+ [cytosol]

3. L arabinitol transport via passive diffusion
   L Arabinitol [extracellular space] <=> L Arabinitol [cytosol]

4. Agmatine/putrescine antiporter (periplasm)
   Putrescine [cytosol] + Agmatine [periplasm] <=> Agmatine [cytosol] + Putrescine [periplasm]
   Genes: WP_008853377.1

5. L aspartate reversible transport via proton symport
   L-Aspartate [extracellular space] + H+ [extracellular space] <=> L-Aspartate [cytosol] + H+ [cytosol]
   Genes: WP_083813389.1

6. Beta Alanine transport in via proton symport
   Beta-Alanine [extracellular space] + H+ [extracellular space] => Beta-Alanine [cytosol] + H+ [cytosol]
   Genes: WP_008853284.1

7. Cadminum transport out via antiport
   Cadmium [cytosol] + H+ [extracellular space] + Potassium [extracellular space] => H+ [cytosol] + Potassium [cytosol] + Cadmium [extracellular space]
   Genes: WP_040363696.1

8. Oligo-cellulose (6) transport via ABC system
   ATP [cytosol] + H2O [cytosol] + Cellulose (n=6 repeating units) [extracellular space] => ADP [cytosol] + H+ [cytosol] + Phosphate [cytosol] + Cellulose (n=6 repeating units) [cytosol]

9. Copper export via ATPase, EC 3.6.3.4
   ATP [cytosol] + Cu2+ [cytosol] + H2O [cytosol] => ADP [cytosol] + H+ [cytosol] + Phosphate [cytosol] + Cu2+ [extracellular space]
   Genes: WP_008854799.1

10. Diacetyl transport out via proton antiport
   H+ [extracellular space] + Diacetyl [cytosol] => H+ [cytosol] + Diacetyl [extracellular space]

11. D-alanine transport via proton symport
   D-Alanine [extracellular space] + H+ [extracellular space] <=> D-Alanine [cytosol] + H+ [cytosol]
   Genes: WP_008854082.1 or WP_008854931.1

12. Dodecanoate transport via proton symport
   Dodecanoate (n-C12:0) [periplasm] + H+ [periplasm] => Dodecanoate (n-C12:0) [cytosol] + H+ [cytosol]

13. D-serine transport via proton symport
   H+ [extracellular space] + D-Serine [extracellular space] <=> H+ [cytosol] + D-Serine [cytosol]
   Genes: WP_008854082.1

14. 1-deoxy-d-xyluose transport
   1-deoxy-D-xylulose [extracellular space] <=> 1-deoxy-D-xylulose [periplasm]

15. Ethanolamine transport inout via proton symport
   Ethanolamine [extracellular space] + H+ [extracellular space] => Ethanolamine [cytosol] + H+ [cytosol]
   Genes: WP_008855047.1

16. Ferric iron uptake, plasma membrane
   Fe3+ [extracellular space] => Fe3+ [cytosol]

17. D galactose transport in via proton symport
   D-Galactose [extracellular space] + H+ [extracellular space] => D-Galactose [cytosol] + H+ [cytosol]
   Genes: WP_008854229.1 or WP_040363759.1

18. D-gluconate transport via proton symport, reversible
   D-Gluconate [extracellular space] + H+ [extracellular space] <=> D-Gluconate [cytosol] + H+ [cytosol]
   Genes: WP_008854625.1

19. Glucan transport via ATP transporter
   ATP [cytosol] + H2O [cytosol] + Beta-1,3/1,4-glucan (Barley, n=6, Glc beta1->3,4 Glc) [extracellular space] => ADP [cytosol] + H+ [cytosol] + Phosphate [cytosol] + Beta-1,3/1,4-glucan (Barley, n=6, Glc beta1->3,4 Glc) [cytosol]

20. Glucan transport via ATP transporter
   ATP [cytosol] + H2O [cytosol] + Beta-1,3/1,4-glucan (Barley, n=4, Glc beta1->3,4 Glc) [extracellular space] => ADP [cytosol] + H+ [cytosol] + Phosphate [cytosol] + Beta-1,3/1,4-glucan (Barley, n=4, Glc beta1->3,4 Glc) [cytosol]

21. L glutamate transport via proton symport  reversible
   L-Glutamate [extracellular space] + H+ [extracellular space] <=> L-Glutamate [cytosol] + H+ [cytosol]
   Genes: WP_083813389.1

22. Glycine betaine transport via proton symport, reversible
   Glycine betaine [extracellular space] + H+ [extracellular space] <=> Glycine betaine [cytosol] + H+ [cytosol]

23. Hexadecanoate transport via proton symport
   H+ [periplasm] + Hexadecanoate (n-C16:0) [periplasm] => H+ [cytosol] + Hexadecanoate (n-C16:0) [cytosol]
   Genes: WP_040363725.1

24. Inositol transport in via proton symport
   H+ [extracellular space] + Myo-Inositol [extracellular space] <=> H+ [cytosol] + Myo-Inositol [cytosol]
   Genes: WP_008855181.1

25. Laminoribiose transport via ABC-transporter
   ATP [cytosol] + H2O [cytosol] + Laminaribiose [extracellular space] => ADP [cytosol] + H+ [cytosol] + Phosphate [cytosol] + Laminaribiose [cytosol]

26. Malate transport via diffusion (periplasm to cytosol)
   H+ [periplasm] + L-Malate [periplasm] <=> H+ [cytosol] + L-Malate [cytosol]

27. L-methionine transport via ABC system
   ATP [cytosol] + H2O [cytosol] + L-Methionine [extracellular space] => ADP [cytosol] + H+ [cytosol] + L-Methionine [cytosol] + Phosphate [cytosol]
   Genes: WP_008853357.1 and WP_008853358.1 and WP_040363848.1

28. Manganese transport in via proton symport
   H+ [extracellular space] + Mn2+ [extracellular space] => H+ [cytosol] + Mn2+ [cytosol]

29. Molybdate transport via ABC system, EC 3.6.3.29
   ATP [cytosol] + H2O [cytosol] + Molybdate [extracellular space] => ADP [cytosol] + H+ [cytosol] + Molybdate [cytosol] + Phosphate [cytosol]
   Genes: WP_008854661.1 and WP_008854663.1 and WP_008854907.1 and WP_040364223.1

30. Nickel transport via ABC system, EC 3.6.3.24
   ATP [cytosol] + H2O [cytosol] + Nickel [extracellular space] => ADP [cytosol] + H+ [cytosol] + Nickel [cytosol] + Phosphate [cytosol]
   Genes: WP_040363632.1

31. Octadecanoate transport via proton symport
   H+ [periplasm] + Octadecanoate (n-C18:0) [periplasm] => H+ [cytosol] + Octadecanoate (n-C18:0) [cytosol]

32. Octadecenoate transport via proton symport
   H+ [periplasm] + Octadecenoate (n-C18:1) [periplasm] => H+ [cytosol] + Octadecenoate (n-C18:1) [cytosol]

33. Pdima translocase
   Phthiocerol dimycocerosate A (Mtb) [cytosol] => Phthiocerol dimycocerosate A (Mtb) [extracellular space]

34. Phosphate transport via ABC system, EC 3.6.3.27
   ATP [cytosol] + H2O [cytosol] + Phosphate [extracellular space] => ADP [cytosol] + H+ [cytosol] + 2 Phosphate [cytosol]
   Genes: WP_008855079.1 and WP_008855080.1 and WP_008855081.1 and WP_008855082.1

35. Phosphate transport in/out via three Na+ symporter
   3 Sodium [extracellular space] + Phosphate [extracellular space] => 3 Sodium [cytosol] + Phosphate [cytosol]
   Genes: WP_083813357.1

36. QUINtex
   Quinate [extracellular space] <=> Quinate [periplasm]
   Genes: WP_008852993.1

37. Raffinose transport in via proton symport
   H+ [extracellular space] + Raffinose [extracellular space] => H+ [cytosol] + Raffinose [cytosol]

38. L serine reversible transport via proton symport
   H+ [extracellular space] + L-Serine [extracellular space] <=> H+ [cytosol] + L-Serine [cytosol]
   Genes: WP_008853720.1

39. Sulfate transport in via proton symport
   H+ [extracellular space] + Sulfate [extracellular space] => H+ [cytosol] + Sulfate [cytosol]
   Genes: WP_008854514.1

40. Sulfur diffusion
   Sulfur [extracellular space] <=> Sulfur [cytosol]
   Genes: none (spontaneous)

41. Sucrose transport via PEP:Pyr PTS
   Phosphoenolpyruvate [cytosol] + Sucrose [extracellular space] => Pyruvate [cytosol] + Sucrose 6-phosphate [cytosol]

42. Sulfate transport via ABC system, EC 3.6.3.25
   ATP [cytosol] + H2O [cytosol] + Sulfate [extracellular space] => ADP [cytosol] + H+ [cytosol] + Phosphate [cytosol] + Sulfate [cytosol]
   Genes: WP_050798425.1 or (WP_008854661.1 and WP_008854663.1 and WP_008854907.1 and WP_040364223.1)

43. Taurine transport via ABC system, EC 3.6.3.36
   ATP [cytosol] + H2O [cytosol] + Taurine [extracellular space] => ADP [cytosol] + H+ [cytosol] + Phosphate [cytosol] + Taurine [cytosol]
   Genes: WP_008853461.1 and WP_008853755.1 and WP_083813305.1

44. Thiosulfate transport via ABC system, EC 3.6.3.25
   ATP [cytosol] + H2O [cytosol] + Thiosulfate [extracellular space] => ADP [cytosol] + H+ [cytosol] + Phosphate [cytosol] + Thiosulfate [cytosol]
   Genes: WP_050798425.1 or (WP_008854661.1 and WP_008854663.1 and WP_008854907.1 and WP_040364223.1)

45. Tetradecanoate transport via proton symport
   H+ [periplasm] + Tetradecanoate (n-C14:0) [periplasm] => H+ [cytosol] + Tetradecanoate (n-C14:0) [cytosol]

46. Xylotriose ABC transport
   ATP [cytosol] + H2O [cytosol] + Xylotriose [extracellular space] => ADP [cytosol] + H+ [cytosol] + Phosphate [cytosol] + Xylotriose [cytosol]

47. Xylobiose ABC transport
   ATP [cytosol] + H2O [cytosol] + Xylobiose [extracellular space] => ADP [cytosol] + H+ [cytosol] + Phosphate [cytosol] + Xylobiose [cytosol]

48. D-xylose transport in via proton symport
   H+ [extracellular space] + D-Xylose [extracellular space] => H+ [cytosol] + D-Xylose [cytosol]
   Genes: WP_008855181.1 or WP_040364358.1

49. Citrate transport in via Co complex
   Citrate [extracellular space] + Co2+ [extracellular space] + H+ [extracellular space] => Citrate [cytosol] + Co2+ [cytosol] + H+ [cytosol]

50. Cobalt (Co+2) transport via diffusion (extracellular to cytoplasm)
   Co2+ [cytosol] <=> Co2+ [extracellular space]

51. Citrate transport in via Zn complex
   Citrate [extracellular space] + H+ [extracellular space] + Zinc [extracellular space] => Citrate [cytosol] + H+ [cytosol] + Zinc [cytosol]

52. Zinc transport out via antiport
   Zinc [cytosol] + H+ [extracellular space] + Potassium [extracellular space] => H+ [cytosol] + Potassium [cytosol] + Zinc [extracellular space]
   Genes: WP_040363696.1

53. Formate transport in via proton symport
   Formate [extracellular space] + H+ [extracellular space] => Formate [cytosol] + H+ [cytosol]
   Genes: WP_040364385.1

54. Formate transport via diffusion
   Formate [cytosol] => Formate [extracellular space]
   Genes: WP_040364385.1

Genes: WP_008853377.1, WP_083813389.1, WP_008853284.1, WP_040363696.1, WP_008854799.1, WP_008854082.1, WP_008854931.1, WP_008855047.1, WP_040364385.1, WP_008854229.1, WP_040363759.1, WP_008854625.1, WP_040363725.1, WP_008855181.1, WP_008853357.1, WP_008853358.1, WP_040363848.1, WP_008854661.1, WP_008854663.1, WP_008854907.1, WP_040364223.1, WP_040363632.1, WP_008855079.1, WP_008855080.1, WP_008855081.1, WP_008855082.1, WP_083813357.1, WP_008852993.1, WP_008853720.1, WP_008854514.1, WP_050798425.1, WP_008853461.1, WP_008853755.1, WP_083813305.1, WP_040364358.1

Subsystem: Transport